MapMan bin: Multi-process regulation > circadian clock system > evening element regulation > transcriptional co-activator (LNK)
Species: Zea mays
Database: MapMan bin assignment (PLAZA 5.0)
Identifier: 27.1.6.1
Parent bin: Multi-process regulation > circadian clock system > evening element regulation

Genes assigned to this bin (4):
LOC103643041, LOC100276227, LOC100275614, LOC100276005
